Aminobenzoate degradation - Ralstonia solanacearum PSI07
KEGG pathway rsl00627
Organism: Ralstonia solanacearum PSI07 (Prokaryotes > Bacteria > Betaproteobacteria > Ralstonia)
The steps and any description are KEGG's general ones. This genome's genes are matched to them by orthology.
Class: Metabolism > Xenobiotics biodegradation and metabolism

[Reactions]
  Anthranilate => Anthraniloyl-CoA. ATP + Anthranilate + CoA <=> AMP + Diphosphate + Anthraniloyl-CoA (R00982, EC 6.2.1.32). Catalysed by 2-aminobenzoate-CoA ligase: RPSI07_mp0053.
  Anthraniloyl-CoA => 2-Amino-5-oxocyclohex-1-enecarbonyl-CoA. Anthraniloyl-CoA + Oxygen + 2 NADH + 2 H+ <=> 2-Amino-5-oxocyclohex-1-enecarbonyl-CoA + H2O + 2 NAD+ (R03998, EC 1.14.13.40). Catalysed by anthraniloyl-CoA monooxygenase: RPSI07_mp0048.
  Anthraniloyl-CoA => 2-Amino-5-oxocyclohex-1-enecarbonyl-CoA. Anthraniloyl-CoA + Oxygen + 2 NADPH + 2 H+ <=> 2-Amino-5-oxocyclohex-1-enecarbonyl-CoA + H2O + 2 NADP+ (R03999, EC 1.14.13.40). Catalysed by anthraniloyl-CoA monooxygenase: RPSI07_mp0048.
  Benzoyl phosphate => Benzoate. Benzoyl phosphate + H2O <=> Benzoate + Orthophosphate (R01421, EC 3.6.1.7). Catalysed by acylphosphatase: acyP (RPSI07_0070), RPSI07_3192.
  4-Hydroxy-3-methoxy-benzaldehyde => Vanillate. 4-Hydroxy-3-methoxy-benzaldehyde + NAD+ + H2O <=> Vanillate + NADH + H+ (R05699, EC 1.2.1.67). Catalysed by vanillin dehydrogenase: vdh (RPSI07_mp0179).
  Vanillate => 3,4-Dihydroxybenzoate. Vanillate + Oxygen + NADH + H+ <=> 3,4-Dihydroxybenzoate + NAD+ + H2O + Formaldehyde (R05274, EC 1.14.13.82). Catalysed by vanillate monooxygenase: vanA (RPSI07_mp0173); vanillate monooxygenase ferredoxin subunit: RPSI07_mp0174.
  4-Hydroxybenzaldehyde => 4-Hydroxybenzoate. 4-Hydroxybenzaldehyde + NAD+ + H2O <=> 4-Hydroxybenzoate + NADH + H+ (R01293, EC 1.2.1.28). Catalysed by benzaldehyde dehydrogenase (NAD): xylC (RPSI07_mp0182).
  Benzaldehyde => Benzoate. Benzaldehyde + NAD+ + H2O <=> Benzoate + NADH + H+ (R01419, EC 1.2.1.28). Catalysed by benzaldehyde dehydrogenase (NAD): xylC.
  Phenol => 4-Hydroxybenzoate. 4-Hydroxybenzoate <=> Phenol + CO2 (R01238, EC 4.1.1.61). Catalysed by flavin prenyltransferase: ubiX (RPSI07_0595).
  Nitrobenzene => Catechol. Nitrobenzene + Oxygen + NADH + H+ <=> Catechol + Nitrite + NAD+ (R07706, EC 1.14.12.23). Catalysed by naphthalene 1,2-dioxygenase ferredoxin component: doxA (RPSI07_2303); naphthalene 1,2-dioxygenase ferredoxin reductase component: ndoR (RPSI07_2300).
  Crotonoyl-CoA => (S)-3-Hydroxybutanoyl-CoA. (S)-3-Hydroxybutanoyl-CoA <=> Crotonoyl-CoA + H2O (R03026, EC 4.2.1.17). Catalysed by enoyl-CoA hydratase: paaF (RPSI07_0632).
  Benzonitrile => Benzoate. Benzonitrile + 2 H2O <=> Benzoate + Ammonia (R05591, EC 3.5.5.1). Catalysed by nitrilase: nit (RPSI07_mp0987).
  Benzonitrile => Benzamide. Benzonitrile + H2O <=> Benzamide (R05596, EC 4.2.1.84). Catalysed by nitrile hydratase subunit alpha: nthA (RPSI07_2729); nitrile hydratase subunit beta: nthB (RPSI07_2728).
  Benzamide => Benzoate. Benzamide + H2O <=> Benzoate + Ammonia (R05590, EC 3.5.1.4). Catalysed by amidase: RPSI07_mp1704.
  Gallate => (1E)-4-Oxobut-1-ene-1,2,4-tricarboxylate. Gallate + Oxygen <=> (1E)-4-Oxobut-1-ene-1,2,4-tricarboxylate (R09565, EC 1.13.11.57). Catalysed by gallate dioxygenase: RPSI07_mp1412.
  3-Hydroxyaminophenol <=> Aminohydroquinone (R06988, EC 5.4.4.3). Catalysed by 3-(hydroxyamino)phenol mutase: glnA (RPSI07_2107).
  3-Hydroxyaminophenol <=> 4-Aminocatechol (R09284, EC 5.4.4.3). Catalysed by 3-(hydroxyamino)phenol mutase: glnA.
